# RNA biosynthesis > transcriptional regulation > bZIP  transcription factor superfamily > TGA transcription factor activity > transcription factor (TGA)

Organism: Oryza sativa Japonica Group
Source: MapMan bin assignment (MapMan store resource 541)

Genes assigned to this bin (17):
LOC4351527, LOC9271290, LOC4325063, TGAL4, LOC9266109, LOC9270267, TGA2.2, LOC4328605, LOC4344349, LOC4326907, LOC4340708, LOC4347436, LOC_Os10g41640, LOC107276263, LOC4341530, LOC4338933, LOC4346610

Identifier: 15.5.4.4.1
Parent bin: RNA biosynthesis > transcriptional regulation > bZIP  transcription factor superfamily > TGA transcription factor activity
